A KEGG organism pathway
Organism: Thioclava electrotropha (Prokaryotes > Bacteria > Alphaproteobacteria > Thioclava)
Genes are placed on KEGG's reference pathway by orthology. The organism may not use every step.

[Reaction sequence 1]
(1) D-Fructose 6-phosphate <=> D-Mannose 6-phosphate. D-Mannose 6-phosphate <=> D-Fructose 6-phosphate (R00772, EC 5.3.1.8). Catalysed by mannose-1-phosphate guanylyltransferase / mannose-6-phosphate isomerase: AKL02_009735, AKL02_012340.
(2) D-Mannose 6-phosphate <=> D-Mannose 1-phosphate (R01818, EC 5.4.2.8). Catalysed by phosphomannomutase: AKL02_018410.
(3) D-Mannose 1-phosphate => GDP-mannose. GTP + D-Mannose 1-phosphate <=> Diphosphate + GDP-mannose (R00885, EC 2.7.7.13). Catalysed by mannose-1-phosphate guanylyltransferase / mannose-6-phosphate isomerase: AKL02_009735, AKL02_012340.

[Reaction sequence 2]
(1) GDP-mannose => GDP-4-dehydro-6-deoxy-D-mannose. GDP-mannose <=> GDP-4-dehydro-6-deoxy-D-mannose + H2O (R00888, EC 4.2.1.47). Catalysed by GDPmannose 4,6-dehydratase: gmd (AKL02_012330).
(2) GDP-4-dehydro-6-deoxy-D-mannose => GDP-L-fucose. GDP-L-fucose + NADP+ <=> GDP-4-dehydro-6-deoxy-D-mannose + NADPH + H+ (R05692, EC 1.1.1.271). Catalysed by GDP-L-fucose synthase: AKL02_012335.

[Further reactions]
  D-Fructose => D-Fructose 6-phosphate. ATP + D-Fructose <=> ADP + D-Fructose 6-phosphate (R00760, EC 2.7.1.4). Catalysed by fructokinase: AKL02_005645.
  D-Fructose 6-phosphate => D-Fructose 1,6-bisphosphate. ATP + D-Fructose 6-phosphate <=> ADP + D-Fructose 1,6-bisphosphate (R00756, EC 2.7.1.11). Catalysed by 6-phosphofructokinase 2: AKL02_005800.
  D-Fructose 1,6-bisphosphate => D-Fructose 6-phosphate. D-Fructose 1,6-bisphosphate + H2O <=> D-Fructose 6-phosphate + Orthophosphate (R00762, EC 3.1.3.11). Catalysed by fructose-1,6-bisphosphatase I: AKL02_010350, AKL02_018095; fructose-1,6-bisphosphatase II / sedoheptulose-1,7-bisphosphatase: glpX (AKL02_005845).
  D-Fructose 1,6-bisphosphate <=> D-Glyceraldehyde 3-phosphate. D-Fructose 1,6-bisphosphate <=> Glycerone phosphate + D-Glyceraldehyde 3-phosphate (R01068, EC 4.1.2.13). Catalysed by fructose-bisphosphate aldolase, class I: AKL02_011545; fructose-bisphosphate aldolase, class II: AKL02_010370, AKL02_018090.
  D-Glyceraldehyde 3-phosphate <=> Glycerone phosphate (R01015, EC 5.3.1.1). Catalysed by triosephosphate isomerase (TIM): AKL02_007685.
  D-Fructose 1-phosphate <=> Glycerone phosphate + D-Glyceraldehyde (R02568, EC 4.1.2.13). Catalysed by fructose-bisphosphate aldolase, class I: AKL02_011545; fructose-bisphosphate aldolase, class II: AKL02_010370, AKL02_018090.
  D-Mannose => D-Mannose 6-phosphate. Protein N(pi)-phospho-L-histidine + D-Mannose <=> Protein histidine + D-Mannose 6-phosphate (R02630, EC 2.7.1.191). Catalysed by mannose PTS system EIIA component: AKL02_018740.
  L-Rhamnose <=> L-Rhamnulose (R02437, EC 5.3.1.14). Catalysed by L-rhamnose isomerase: AKL02_008925.
  D-Sorbitol <=> D-Fructose. D-Sorbitol + NAD+ <=> D-Fructose + NADH + H+ (R00875, EC 1.1.1.14). Catalysed by L-iditol 2-dehydrogenase: AKL02_012985.
  Mannitol <=> D-Fructose. Mannitol + NAD+ <=> D-Fructose + NADH + H+ (R00868, EC 1.1.1.67). Catalysed by mannitol 2-dehydrogenase: AKL02_007945.

This pathway is Fructose and mannose metabolism - Thioclava electrotropha.
KEGG pathway tec00051
Class: Metabolism > Carbohydrate metabolism

[Modules complete in this genome]
  GDP-L-Fuc biosynthesis, GDP-Man => GDP-L-Fuc (M01016)
  GDP-Man biosynthesis, Fru-6P => GDP-Man (M01000)
